Protein homeostasis > protein quality control > cytosolic  Hsp70 chaperone system
Micromonas commoda, MapMan bin assignment (PLAZA 5.0)

Identifier: 19.1.5
Parent bin: Protein homeostasis > protein quality control
Child terms with annotated genes: Protein homeostasis > protein quality control > cytosolic  Hsp70 chaperone system > chaperone (Hsp70) (1); Protein homeostasis > protein quality control > cytosolic  Hsp70 chaperone system > co-chaperone (Hsp40) (3)

Protein homeostasis > protein quality control > cytosolic  Hsp70 chaperone system > chaperone (Hsp70) (1):
- MCO05G501

Protein homeostasis > protein quality control > cytosolic  Hsp70 chaperone system > co-chaperone (Hsp40) (3):
- MCO16G446
- MCO08G161
- MCO14G184
